Organism: Polynucleobacter arcticus. Proteins placed by automatic annotation (unreviewed entries).

Other members. Genes: cobA (DN92_03990, A0A6M9PK18)

Pathway: siroheme biosynthesis (porphyrin-containing compound metabolism) in Polynucleobacter arcticus.
